Phenylalanine metabolism - Corynebacterium heidelbergense
KEGG pathway chei00360
Organism: Corynebacterium heidelbergense (Prokaryotes > Bacteria > Actinomycetota > Corynebacterium)
Derived from the reference map by orthology, which does not show that the pathway is active here.
Class: Metabolism > Amino acid metabolism

## Reactions
  5-Carboxy-2-pentenoyl-CoA => (3S)-3-Hydroxyadipyl-CoA. 5-Carboxy-2-pentenoyl-CoA + H2O <=> (3S)-3-Hydroxyadipyl-CoA (R06942, EC 4.2.1.17). Catalysed by enoyl-CoA hydratase: echA1 (CHEID_02005).
  (3S)-3-Hydroxyadipyl-CoA => 3-Oxoadipyl-CoA. (3S)-3-Hydroxyadipyl-CoA + NAD+ <=> 3-Oxoadipyl-CoA + NADH + H+ (R06941, EC 1.1.1.157). Catalysed by 3-hydroxybutyryl-CoA dehydrogenase: fadB2 (CHEID_03435).
  Phenylpyruvate <=> L-Phenylalanine. L-Phenylalanine + 2-Oxoglutarate <=> Phenylpyruvate + L-Glutamate (R00694, EC 2.6.1.9). Catalysed by histidinol-phosphate aminotransferase: hisC (CHEID_04285), pat (CHEID_10175).
